Organism: Rattus norvegicus (translated from human by orthology)

Regulation collected from pathway and interaction resources:
Foxp3 regulates transcription of [this gene product] [HTRIdb; PMID 20554955]
Binding partners, no direction known: A0A8I5ZQQ0 [HPRD, HuRI, IntAct, SPIKE; PMID 15231747, 32296183, 17145710]; A0A8I6AT52 [HINT, HuRI, IntAct; PMID 33961781, 28514442, 32296183]

Target: A6IYG0
Identifier: A6IYG0